KBase model GCF_000016785.1: Valine, leucine and isoleucine degradation
Organism: Thermotoga petrophila RKU-1
3 reactions and 1 gene.
The model file names no subsystems; reactions are grouped by the subsystem or pathway that their identifiers have in BiGG, VMH, KEGG or MetaCyc, so a group may be only a fragment of its pathway.

1. L-Isoleucine:2-oxoglutarate aminotransferase, EC 2.6.1.42
   2-Oxoglutarate + L-Isoleucine <=> L-Glutamate + 3MOP  (cytosol)
   Genes: TPET_RS00485

2. L-Valine:2-oxoglutarate aminotransferase, EC 2.6.1.42, 2.6.1.6
   2-Oxoglutarate + L-Valine <=> L-Glutamate + 3-Methyl-2-oxobutanoate  (cytosol)
   Genes: TPET_RS00485

3. L-Leucine:2-oxoglutarate aminotransferase, EC 2.6.1.42, 2.6.1.6, 2.6.1.67
   2-Oxoglutarate + L-Leucine <=> L-Glutamate + 4MOP  (cytosol)
   Genes: TPET_RS00485